Pathway: Arabinogalactan biosynthesis - Mycobacterium - Leuconostoc gelidum JB7
KEGG pathway lge00572
Organism: Leuconostoc gelidum JB7 (Prokaryotes > Bacteria > Bacilli > Leuconostoc)
Projected from a reference pathway through KEGG orthologs, so not all of it need apply to this organism.
Class: Metabolism > Glycan biosynthesis and metabolism

Just like lipoarabinomannan (map00571), arabinogalactan (AG) is a major heteropolysaccharide found on the mycobacterium cell wall. AG consists of a linear galactan chain of galactofuranosyl (Galf) residues covalently connected to peptidoglycan (PG), with branches of three similar arabinan chains comprising arabinofuranosyl (Araf) residues. The non-reducing ends of arabinans are often covalently attached to the long fatty acids of mycolic acids. Thus, the covalently linked network of PG and mycolylated AG, termed the mycolyl-arabinogalactan-peptidoglycan (mAGP) complex, forms an exceptionally robust cell wall and provides a permeability barrier to antibiotics.

## Reactions
  Rhamnosyl-N-acetyl-glucosaminyl-decaprenyl diphosphate + UDP-alpha-D-galactofuranose => Glycolipid 3. UDP-alpha-D-galactofuranose + Rhamnosyl-N-acetyl-glucosaminyl-decaprenyl diphosphate <=> UDP + Glycolipid 3 (R12078, EC 2.4.1.287). Catalysed by rhamnopyranosyl-N-acetylglucosaminyl-diphospho-decaprenol beta-1,3/1,4-galactofuranosyltransferase: C269_02635.
  Glycolipid 3 => Glycolipid 4. UDP-alpha-D-galactofuranose + Glycolipid 3 <=> UDP + Glycolipid 4 (R12079, EC 2.4.1.287). Catalysed by rhamnopyranosyl-N-acetylglucosaminyl-diphospho-decaprenol beta-1,3/1,4-galactofuranosyltransferase: C269_02635.
